Tetrahydrofolylpolyglutamate biosynthesis in Cylindrobasidium torrendii FP15055 ss-10

Class: Cofactor biosynthesis. Proteins placed by automatic annotation (unreviewed entries).

Member: tetrahydrofolate synthase (EC 6.3.2.17). Genes: CYLTODRAFT_416423 (A0A0D7BWY0)
  (6S)-5,6,7,8-tetrahydrofolyl-(gamma-L-Glu)(n) + L-glutamate + ATP = (6S)-5,6,7,8-tetrahydrofolyl-(gamma-L-Glu)(n+1) + ADP + phosphate + H(+) [RHEA:10580]
Other members. Genes: CYLTODRAFT_418630 (A0A0D7BMQ3)
